USP13
Organism: Homo sapiens

Predicted complexes listed under this subunit:
1. SCCPDH, USP13 [hu.MAP]
2. SCCPDH, USP13, CRIPT [hu.MAP2]
3. SCCPDH, USP13, TMEM160, CRIPT [hu.MAP2]